A KEGG organism pathway
Organism: Dasypus novemcinctus (nine-banded armadillo) (Eukaryotes > Animals > Mammals > other Eutheria)
The steps and any description are KEGG's general ones. This genome's genes are matched to them by orthology.

[Interactions and regulation (reference wiring, genes placed by orthology)]
- The complex of ATRIP + ATR phosphorylates FANCM, FANCA, FANCG and FANCI.
- FANCM binds FAAP24 and CENPS/CENPX.
- FAAP24 binds TELO2.
- TELO2 activates ATR.
- ATR phosphorylates BRCA1.
- The complex of USP1 + WDR48 inhibits FANCL.
- The complex of FANCM + FANCG + FANCL + FAAP100 + FANCA + FANCB + UBE2T + CENPS/CENPX + FANCC + FAAP24 + HES1 + FANCE + FANCF ubiquitinates FANCI and FANCD2.
- FANCD2 activates BRCA2 and FAN1.
- BRCA2 activates RAD51.
- FAN1 activates the complex of MLH1 + PMS2.
- The complex of BLM + RMI1 + RMI2 + TOP3A/TOP3B binds FANCM and RPA1/RPA2/RPA3.
- BRIP1 binds the complex of PALB2 + BRCA2.
- BRIP1 activates the complex of MLH1 + PMS2.
- The complex of PALB2 + BRCA2 activates RAD51C/105745977 [RAD51L2].

[Genes]
- REV3L (101418608): DNA polymerase zeta catalytic subunit [K02350; EC 2.7.7.7]
- TOP3A (101414548): DNA topoisomerase 3-alpha [K03165; EC 5.6.2.1]
- TOP3B (101429253): DNA topoisomerase 3-beta-1 [K03165; EC 5.6.2.1]
- POLH (101443924): DNA polymerase eta [K03509; EC 2.7.7.7]
- POLI (101433297): DNA polymerase iota [K03510; EC 2.7.7.7]
- POLK (101423502): DNA polymerase kappa isoform X1 [K03511; EC 2.7.7.7]
- REV1 (101424893): DNA repair protein REV1 isoform X3 [K03515; EC 2.7.7.-]
- RAD51 (101442292): DNA repair protein RAD51 homolog 1 [K04482]
- HES1 (101447133): LOW QUALITY PROTEIN: transcription factor HES-1 [K06054]
- ATR (101424904): serine/threonine-protein kinase ATR isoform X1 [K06640; EC 2.7.11.1]
- RPA1 (101416492): replication protein A 70 kDa DNA-binding subunit [K07466]
- MLH1 (101424272): DNA mismatch repair protein Mlh1 isoform X1 [K08734]
- BRCA2 (101446376): LOW QUALITY PROTEIN: breast cancer type 2 susceptibility protein [K08775]
- MUS81 (101422141): crossover junction endonuclease MUS81 isoform X1 [K08991; EC 3.1.22.-]
- SLX4 (101446954): structure-specific endonuclease subunit SLX4 [K10484]
- BRCA1 (101429125): breast cancer type 1 susceptibility protein isoform X1 [K10605; EC 2.3.2.27]
- FANCL (101428397): E3 ubiquitin-protein ligase FANCL isoform X1 [K10606; EC 2.3.2.27]
- RPA2 (101432525): replication protein A 32 kDa subunit [K10739]
- RPA3 (101446017): replication protein A 14 kDa subunit [K10740]
- ERCC4 (101432310): DNA repair endonuclease XPF [K10848; EC 3.1.-.-]
- ERCC1 (101447461): DNA excision repair protein ERCC-1 [K10849]
- PMS2 (101423295): mismatch repair endonuclease PMS2 isoform X1 [K10858]
- RAD51C (101417638): DNA repair protein RAD51 homolog 3 isoform X1 [K10870]
- 105745977: DNA repair protein RAD51 homolog 3-like [K10870]
- EME1 (101419666): crossover junction endonuclease EME1 [K10882; EC 3.1.22.-]
- EME2 (101412908): probable crossover junction endonuclease EME2 [K10883]
- FANCA (101413912): Fanconi anemia group A protein isoform X1 [K10888]
- FANCB (101424104): Fanconi anemia group B protein isoform X2 [K10889]
- FANCC (101433826): LOW QUALITY PROTEIN: Fanconi anemia group C protein [K10890]
- FANCD2 (101427530): Fanconi anemia group D2 protein [K10891]
- FANCE (101429913): Fanconi anemia group E protein [K10892]
- FANCF (101421141): Fanconi anemia group F protein [K10893]
- FANCG (101447760): Fanconi anemia group G protein isoform X1 [K10894]
- FANCI (101419445): LOW QUALITY PROTEIN: Fanconi anemia group I protein [K10895]
- FANCM (101444879): Fanconi anemia group M protein [K10896]
- PALB2 (101419590): partner and localizer of BRCA2 isoform X1 [K10897]
- FAAP24 (101435147): Fanconi anemia core complex-associated protein 24 [K10898]
- BLM (101435896): Bloom syndrome protein [K10901; EC 5.6.2.4]
- ATRIP (101434100): ATR-interacting protein isoform X3 [K10905]
- RMI1 (101414568): recQ-mediated genome instability protein 1 [K10990]
- FAAP100 (101437474): Fanconi anemia core complex-associated protein 100 [K10993]
- TELO2 (101440263): telomere length regulation protein TEL2 homolog [K11137]
- CENPS (101430186): centromere protein S [K11511]
- USP1 (101435178): LOW QUALITY PROTEIN: ubiquitin carboxyl-terminal hydrolase 1 [K11832; EC 3.4.19.12]
- UBE2T (101445067): ubiquitin-conjugating enzyme E2 T [K13960; EC 2.3.2.23]
- SLX1A (101431973): LOW QUALITY PROTEIN: structure-specific endonuclease subunit SLX1 [K15078; EC 3.6.1.-]
- CENPX (101411571): centromere protein X isoform X1 [K15360]
- WDR48 (101420688): LOW QUALITY PROTEIN: WD repeat-containing protein 48 [K15361]
- BRIP1 (101431967): LOW QUALITY PROTEIN: Fanconi anemia group J protein [K15362; EC 5.6.2.3]
- FAN1 (101423210): fanconi-associated nuclease 1 isoform X1 [K15363; EC 3.1.21.-, 3.1.4.1]
- RMI2 (101419490): recQ-mediated genome instability protein 2 [K15365]

The pathway described above: Fanconi anemia pathway - Dasypus novemcinctus (nine-banded armadillo)
KEGG pathway dnm03460
Class: Genetic Information Processing > Replication and repair
